Polyunsaturated fatty acid biosynthesis in Camarhynchus parvulus

Class: Lipid metabolism. Proteins placed by automatic annotation (unreviewed entries).

Member: very-long-chain 3-oxoacyl-CoA synthase (EC 2.3.1.199). Genes: ELOVL2 (A0A8C3Q4K2)
  a very-long-chain acyl-CoA + malonyl-CoA + H(+) = a very-long-chain 3-oxoacyl-CoA + CO2 + CoA [RHEA:32727]
Member: very-long-chain 3-oxoacyl-CoA synthase (EC 2.3.1.199). Genes: ELOVL5 (A0A8C3QAF0)
  a very-long-chain acyl-CoA + malonyl-CoA + H(+) = a very-long-chain 3-oxoacyl-CoA + CO2 + CoA [RHEA:32727]
  (5Z,8Z,11Z,14Z)-eicosatetraenoyl-CoA + malonyl-CoA + H(+) = (7Z,10Z,13Z,16Z)-3-oxodocosatetraenoyl-CoA + CO2 + CoA [RHEA:36475]
  (9Z)-octadecenoyl-CoA + malonyl-CoA + H(+) = 3-oxo-(11Z)-eicosenoyl-CoA + CO2 + CoA [RHEA:36511]
  (9Z,12Z,15Z)-octadecatrienoyl-CoA + malonyl-CoA + H(+) = (11Z,14Z,17Z)-3-oxoeicosatrienoyl-CoA + CO2 + CoA [RHEA:36523]
  (9Z,12Z)-octadecadienoyl-CoA + malonyl-CoA + H(+) = (11Z,14Z)-3-oxoicosa-11,14-dienoyl-CoA + CO2 + CoA [RHEA:36503]
  (9Z)-hexadecenoyl-CoA + malonyl-CoA + H(+) = 3-oxo-(11Z)-octadecenoyl-CoA + CO2 + CoA [RHEA:39675]
  (6Z,9Z,12Z)-octadecatrienoyl-CoA + malonyl-CoA + H(+) = 3-oxo-(8Z,11Z,14Z)-eicosatrienoyl-CoA + CO2 + CoA [RHEA:35379]
  (6Z,9Z,12Z,15Z)-octadecatetraenoyl-CoA + malonyl-CoA + H(+) = 3-oxo-(8Z,11Z,14Z,17Z)-eicosatetraenoyl-CoA + CO2 + CoA [RHEA:35391]
  (11Z)-octadecenoyl-CoA + malonyl-CoA + H(+) = 3-oxo-(13Z)-eicosenoyl-CoA + CO2 + CoA [RHEA:39679]
Other members. Genes: ENSCPVG00000004835.2 (A0A8C3MJB8), FADS1 (A0A8C3MLW3), ENSCPVG00000005788.2 (A0A8C3MM51), ENSCPVG00000005661.2 (A0A8C3MNC4)
